Biotin transport and metabolism

Organism: Danio rerio
Source: Reactome R-DRE-196780; GO: biotin metabolic process (GO:0006768)

Inferred computationally, by protein orthology, from the curated human pathway; names of forms and residue numbers follow that pathway's proteins.

PMID: 19319844

Parent pathway: Metabolism of water-soluble vitamins and cofactors

Steps (the source gives no order; links and order are inferred where one step's product is used by another):

(1) Extracellular BTD hydrolyses BCTN
Reaction: BCTN -> L-Lys + Btn
Location: extracellular region
Enzyme or catalyst: BTD, biotinidase activity (EC 3.5.1.12)
Where:
  BCTN = biocytin zwitterion
  L-Lys = L-lysinium(1+)
  Btn = biotin
PMID: 7509806, 6883721, 16150625
Leads to: step 2

(2) SLC5A6 cotransports extracellular Btn and 2xNa+ to cytosol
Reaction: Btn [extracellular region] + 2 Na+ [extracellular region] -> Btn [cytosol] + 2 Na+ [cytosol]
Enzyme or catalyst: SLC5A6:PDZD11 [plasma membrane], sodium-dependent multivitamin transmembrane transporter activity
Where:
  SLC5A6:PDZD11 = complex of PDZD11, slc5a6b
PMID: 21183659, 12646417, 10334869, 10329687

(3) Cytosolic carboxylases translocate to mitochondrial matrix
Reaction: 3 cytosolic halocarboxylases [cytosol] -> mitochondrial holocarboxylases [mitochondrial matrix]
Where:
  3 cytosolic halocarboxylases = any of 4x(Btn-PC:Mn2+), 6x(Btn-PCCA:PCCB), 6x(Btn-MCCC1:MCCC2)
  4x(Btn-PC:Mn2+) = complex of 4 pcxa {N6-biotinyl-L-lysine at 1144}, 4 Mn2+
  6x(Btn-PCCA:PCCB) = complex of 6 Btn-PCCA:PCCB
  Btn-PCCA:PCCB = complex of PCCB, Btn-PCCA
  Btn-PCCA: with N6-biotinyl-L-lysine at 694
  6x(Btn-MCCC1:MCCC2) = complex of 6 Btn-MCCC1, 6 MCCC2
  Btn-MCCC1: with N6-biotinyl-L-lysine at 681
  mitochondrial holocarboxylases = any of 6x(Btn-MCCC1:MCCC2), 4x(Btn-PC:Mn2+), 6x(Btn-PCCA:PCCB)
PMID: 9630604, 20153287, 22123817

(4) Mitochondrial BTD hydrolyses BCTN
Reaction: BCTN -> L-Lys + Btn
Location: mitochondrial matrix
Enzyme or catalyst: BTD, biotinidase activity (EC 3.5.1.12)
PMID: 7509806, 6883721, 16150625

Members (8): btd, mccc1, mccc2, pcca, pccb, pcxa, pdzd11, slc5a6b